Protein biosynthesis > translation elongation > eEF2 mRNA-translocation factor activity > regulatory eEF2 diphthamide-modification > diphthine methyl ester synthase (DPH5)
Solanum lycopersicum, MapMan bin assignment (MapMan store resource 539)

Identifier: 17.4.2.2.5
Parent bin: Protein biosynthesis > translation elongation > eEF2 mRNA-translocation factor activity > regulatory eEF2 diphthamide-modification

Genes assigned to this bin (1):
- LOC101259434 (probable diphthine methyl ester synthase)
